Pathway: One carbon pool by folate - Metapseudomonas otitidis
KEGG pathway poj00670
Organism: Metapseudomonas otitidis (Prokaryotes > Bacteria > other Gammaproteobacteria > Metapseudomonas)
The steps and any description are KEGG's general ones. This genome's genes are matched to them by orthology.
Class: Metabolism > Metabolism of cofactors and vitamins

Betaine biosynthesis, choline => betaine (module M00555, complete in this genome):
Step 1: Choline => Betaine aldehyde. Choline + Acceptor <=> Betaine aldehyde + Reduced acceptor (R01025, EC 1.1.99.1). Catalysed by choline dehydrogenase: betA (PtoMrB4_04410), PtoMrB4_11070.
Step 2: Betaine aldehyde => Betaine. Betaine aldehyde + NAD+ + H2O <=> Betaine + NADH + 2 H+ (R02565, EC 1.2.1.8). Catalysed by betaine-aldehyde dehydrogenase: betB_1 (PtoMrB4_04420), PtoMrB4_19380, betB_2 (PtoMrB4_34080). Alternatively: Betaine aldehyde + NADP+ + H2O <=> Betaine + NADPH + 2 H+ (R02566, EC 1.2.1.8). Catalysed by betaine-aldehyde dehydrogenase: betB_1, PtoMrB4_19380, betB_2.

C1-unit interconversion, prokaryotes (module M00140, partly present):
Step 1: Tetrahydrofolate <=> 5,10-Methylenetetrahydrofolate. 5,10-Methylenetetrahydrofolate + Glycine + H2O <=> Tetrahydrofolate + L-Serine (R00945, EC 2.1.2.1). Catalysed by glycine hydroxymethyltransferase: glyA1 (PtoMrB4_04810), glyA2 (PtoMrB4_10420).
Step 2: 5,10-Methylenetetrahydrofolate <=> 5,10-Methenyltetrahydrofolate. 5,10-Methylenetetrahydrofolate + NADP+ <=> 5,10-Methenyltetrahydrofolate + NADPH (R01220, EC 1.5.1.5). Catalysed by methylenetetrahydrofolate dehydrogenase (NADP+) / methenyltetrahydrofolate cyclohydrolase: folD (PtoMrB4_37100).
Step 3: 5,10-Methenyltetrahydrofolate <=> 10-Formyltetrahydrofolate. 5,10-Methenyltetrahydrofolate + H2O <=> 10-Formyltetrahydrofolate + H+ (R01655, EC 3.5.4.9). Catalysed by methylenetetrahydrofolate dehydrogenase (NADP+) / methenyltetrahydrofolate cyclohydrolase: folD.
Step 4: 10-Formyltetrahydrofolate <=> Tetrahydrofolate. Reaction R00943. No gene is listed for this step.

Methionine degradation (module M00035, partly present):
Step 1: L-Methionine => S-Adenosyl-L-methionine. Orthophosphate + Diphosphate + S-Adenosyl-L-methionine <=> ATP + L-Methionine + H2O (R00177, EC 2.5.1.6). Catalysed by S-adenosylmethionine synthetase: metK (PtoMrB4_04160).
Step 2: S-Adenosyl-L-methionine => S-Adenosyl-L-homocysteine. S-Adenosyl-L-methionine + DNA cytosine <=> S-Adenosyl-L-homocysteine + 5-Methylcytosine in DNA (R04858, EC 2.1.1.37). Catalysed by DNA (cytosine-5)-methyltransferase 1: PtoMrB4_44360.
Step 3: S-Adenosyl-L-homocysteine => L-Homocysteine. S-Adenosyl-L-homocysteine + H2O <=> Adenosine + L-Homocysteine (R00192, EC 3.13.2.1). Catalysed by adenosylhomocysteinase: ahcY (PtoMrB4_04100).
Step 4: L-Serine + L-Homocysteine => L-Cystathionine. Reaction R01290. No gene is listed for this step.

Further reactions:
- 5-Methyltetrahydrofolate <=> Tetrahydrofolate. 5-Methyltetrahydrofolate + L-Homocysteine <=> Tetrahydrofolate + L-Methionine (R00946, EC 2.1.1.13). Catalysed by 5-methyltetrahydrofolate--homocysteine methyltransferase: metH (PtoMrB4_19070).
- Tetrahydrofolate <=> 5,10-Methylenetetrahydrofolate. [Protein]-S8-aminomethyldihydrolipoyllysine + Tetrahydrofolate <=> Dihydrolipoylprotein + 5,10-Methylenetetrahydrofolate + Ammonia (R04125, EC 2.1.2.10). Catalysed by glycine cleavage system T protein (aminomethyltransferase): gcvT (PtoMrB4_02610), PtoMrB4_31800.
- 5,10-Methylenetetrahydrofolate <=> Dihydrofolate. dUMP + 5,10-Methylenetetrahydrofolate <=> Dihydrofolate + dTMP (R02101, EC 2.1.1.45). Catalysed by thymidylate synthase: thyA (PtoMrB4_03280).
- Dihydrofolate <=> Tetrahydrofolate. Tetrahydrofolate + NAD+ <=> Dihydrofolate + NADH + H+ (R00936, EC 1.5.1.3). Catalysed by dihydrofolate reductase: folA (PtoMrB4_03330); dihydromonapterin reductase / dihydrofolate reductase: folM (PtoMrB4_46820).
- Dihydrofolate <=> Tetrahydrofolate. Tetrahydrofolate + NADP+ <=> Dihydrofolate + NADPH + H+ (R00939, EC 1.5.1.3). Catalysed by dihydrofolate reductase: folA; dihydromonapterin reductase / dihydrofolate reductase: folM.
- 5,10-Methylenetetrahydrofolate => 5-Methyltetrahydrofolate. 5-Methyltetrahydrofolate + NAD+ <=> 5,10-Methylenetetrahydrofolate + NADH + H+ (R07168, EC 1.5.1.54). Catalysed by methylenetetrahydrofolate reductase (NADH): metF (PtoMrB4_04090), met13 (PtoMrB4_08780).
- 5,10-Methenyltetrahydrofolate => Folinic acid. Folinic acid <=> 5,10-Methenyltetrahydrofolate + H2O (R02300, EC 2.1.2.10). Catalysed by glycine cleavage system T protein (aminomethyltransferase): gcvT, PtoMrB4_31800.
- Folinic acid => 5,10-Methenyltetrahydrofolate. ATP + Folinic acid + H+ <=> ADP + Orthophosphate + 5,10-Methenyltetrahydrofolate (R02301, EC 6.3.3.2). Catalysed by 5-formyltetrahydrofolate cyclo-ligase: PtoMrB4_02510.
- 5,10-Methenyltetrahydrofolate => Tetrahydrofolate. 5'-Phosphoribosylglycinamide + 5,10-Methenyltetrahydrofolate + H2O <=> 5'-Phosphoribosyl-N-formylglycinamide + Tetrahydrofolate (R04326, EC 2.1.2.2). Catalysed by phosphoribosylglycinamide formyltransferase 1: purN (PtoMrB4_42830).
- 10-Formyltetrahydrofolate => Tetrahydrofolate. 10-Formyltetrahydrofolate + H2O <=> Formate + Tetrahydrofolate (R00944, EC 3.5.1.10). Catalysed by formyltetrahydrofolate deformylase: purU2 (PtoMrB4_04860), purU1 (PtoMrB4_13480).
- 10-Formyltetrahydrofolate <=> Tetrahydrofolate. 10-Formyltetrahydrofolate + 5'-Phosphoribosylglycinamide <=> Tetrahydrofolate + 5'-Phosphoribosyl-N-formylglycinamide (R04325, EC 2.1.2.2). Catalysed by phosphoribosylglycinamide formyltransferase 1: purN.
- 10-Formyltetrahydrofolate <=> Tetrahydrofolate. 10-Formyltetrahydrofolate + 1-(5'-Phosphoribosyl)-5-amino-4-imidazolecarboxamide <=> Tetrahydrofolate + 1-(5'-Phosphoribosyl)-5-formamido-4-imidazolecarboxamide (R04560, EC 2.1.2.3). Catalysed by phosphoribosylaminoimidazolecarboxamide formyltransferase / IMP cyclohydrolase: purH (PtoMrB4_07470).
- Folate => Tetrahydrofolate. Tetrahydrofolate + 2 NAD+ <=> Folate + 2 NADH + 2 H+ (R00937, EC 1.5.1.3). Catalysed by dihydrofolate reductase: folA.
- Folate => Tetrahydrofolate. Tetrahydrofolate + 2 NADP+ <=> Folate + 2 NADPH + 2 H+ (R00940, EC 1.5.1.3). Catalysed by dihydrofolate reductase: folA.
- Folate <=> Dihydrofolate. Dihydrofolate + NAD+ <=> Folate + NADH + H+ (R02235, EC 1.5.1.3). Catalysed by dihydrofolate reductase: folA.
- Folate <=> Dihydrofolate. Dihydrofolate + NADP+ <=> Folate + NADPH + H+ (R02236, EC 1.5.1.3). Catalysed by dihydrofolate reductase: folA.

Other genes on the map:
- gcvP (PtoMrB4_31780): glycine dehydrogenase (decarboxylating) [K00281; EC 1.4.4.2]
- lpdG (PtoMrB4_35370): dihydrolipoyl dehydrogenase [K00382; EC 1.8.1.4]
- gcvH2 (PtoMrB4_02620): glycine cleavage system H protein [K02437]
- gcvH1 (PtoMrB4_31770): glycine cleavage system H protein [K02437]

Modules complete in this genome:
- Betaine biosynthesis, choline => betaine (M00555)
- Glycine cleavage system (M00621)
